Adenosylcobalamin biosynthesis in Alteribacillus bidgolensis

Class: Cofactor biosynthesis. Proteins placed by automatic annotation (unreviewed entries).

Sub-pathway: cob(II)yrinate a,c-diamide from sirohydrochlorin (anaerobic route)
Step 6 of 10: cobalt-precorrin-5B (C(1))-methyltransferase (EC 2.1.1.195). Genes: cbiD (SAMN05216352_101365, A0A1G8CLP2)
  Co-precorrin-5B + S-adenosyl-L-methionine = Co-precorrin-6A + S-adenosyl-L-homocysteine [RHEA:26285]
Step 10 of 10: cobyrinate a,c-diamide synthase (glutamine-hydrolyzing) (EC 6.3.5.11). Genes: cbiA (SAMN05216352_101370, A0A1G8CLZ3)
  cob(II)yrinate + 2 L-glutamine + 2 ATP + 2 H2O = cob(II)yrinate a,c diamide + 2 L-glutamate + 2 ADP + 2 phosphate + 2 H(+) [RHEA:26289]

Sub-pathway: adenosylcobalamin from cob(II)yrinate a,c-diamide
Step 2 of 7: corrinoid adenosyltransferase (EC 2.5.1.17). Genes: SAMN05216352_101150 (A0A1G8C0E5)
  2 cob(II)alamin + reduced [electron-transfer flavoprotein] + 2 ATP = 2 adenosylcob(III)alamin + 2 triphosphate + oxidized [electron-transfer flavoprotein] + 3 H(+) [RHEA:28671]
  2 cob(II)yrinate a,c diamide + reduced [electron-transfer flavoprotein] + 2 ATP = 2 adenosylcob(III)yrinate a,c-diamide + 2 triphosphate + oxidized [electron-transfer flavoprotein] + 3 H(+) [RHEA:11528]
Step 5 of 7: adenosylcobinamide-phosphate guanylyltransferase (EC 2.7.7.62); adenosylcobinamide kinase (EC 2.7.1.156). Genes: SAMN05216352_101145 (A0A1G8C033)
  adenosylcob(III)inamide phosphate + GTP + H(+) = adenosylcob(III)inamide-GDP + diphosphate [RHEA:22712]
  adenosylcob(III)inamide + ATP = adenosylcob(III)inamide phosphate + ADP + H(+) [RHEA:15769]
  adenosylcob(III)inamide + GTP = adenosylcob(III)inamide phosphate + GDP + H(+) [RHEA:15765]
Step 7 of 7: adenosylcobinamide-GDP ribazoletransferase (EC 2.7.8.26). Genes: cobS (SAMN05216352_101147, A0A1G8C0I0)
  alpha-ribazole 5'-phosphate + adenosylcob(III)inamide-GDP = adenosylcob(III)alamin 5'-phosphate + GMP + H(+) [RHEA:23560]
  alpha-ribazole + adenosylcob(III)inamide-GDP = adenosylcob(III)alamin + GMP + H(+) [RHEA:16049]

Not placed at a step:
Member: threonine-phosphate decarboxylase (EC 4.1.1.81). Genes: SAMN05216352_101144 (A0A1G8C0C1)
  O-phospho-L-threonine + H(+) = (R)-1-aminopropan-2-yl phosphate + CO2 [RHEA:11492]
Other members. Genes: cobQ (SAMN05216352_101146, A0A1G8C0I6), SAMN05216352_101149 (A0A1G8C0U1), cobD (SAMN05216352_101143, A0A1G8C1F6), SAMN05216352_101361 (A0A1G8CL41), SAMN05216352_101364 (A0A1G8CLA6), SAMN05216352_101363 (A0A1G8CLD4), SAMN05216352_101368 (A0A1G8CLE9), SAMN05216352_101366 (A0A1G8CLM2), SAMN05216352_101367 (A0A1G8CLX1)
